guanosine ribonucleotides de novo biosynthesis

Organism: Anacardium occidentale
Source: CashewCyc enzyme list, placed on PMN pathways by enzyme name (computationally predicted pathway/genome database)

Reactions in order:
1. IMP + H2O + NAD+ <=> XMP + NADH + H+ (EC 1.1.1.205; IMP-DEHYDROG-RXN)
   enzyme: inosine 5'-monophosphate dehydrogenase, encoded by Anaoc.0018s0061
2. XMP + H2O + L-glutamine + ATP => 2 H+ + L-glutamate + GMP + diphosphate + AMP (EC 6.3.5.2; GMP-SYN-GLUT-RXN)
   enzyme: xanthosine-5'-phosphate:L-glutamine amido-ligase (AMP-forming), encoded by Anaoc.0004s2085, Anaoc.0015s0065, Anaoc.0004s2081
3. ATP + GMP <=> ADP + GDP (EC 2.7.4.8; GUANYL-KIN-RXN)
   enzyme: guanylate kinase, encoded by Anaoc.0010s0398, Anaoc.0008s0533, Anaoc.0018s0498, Anaoc.0018s0488
4. ATP + GDP => ADP + GTP (EC 2.7.4.6; GDPKIN-RXN)
   no enzyme is linked to this step in the database

Genes (8): Anaoc.0018s0061, Anaoc.0004s2085, Anaoc.0015s0065, Anaoc.0004s2081, Anaoc.0010s0398, Anaoc.0008s0533, Anaoc.0018s0498, Anaoc.0018s0488

Identifier: PWY-7221
Pathway class: Purine Riboucleotide De Novo Biosynthesis
Part of: superpathway of purine nucleotides de novo biosynthesis I; superpathway of guanosine nucleotides de novo biosynthesis I
Linked pathways: IMP -> Inosine-5'-phosphate Biosynthesis; GDP -> guanosine deoxyribonucleotides de novo biosynthesis I; GTP -> guanosine deoxyribonucleotides de novo biosynthesis II
Evidence in the reference record: experimental

Summary (from the reference record of this pathway):
The first purine nucleotide that is synthesized de novo is IMP. IMP is converted to XMP by the enzyme inosine 5'-monophosphate dehydrogenase, and the latter is converted to the first guanosine nucleotide, GMP, by the action of GMP synthetase, an enzyme that can use either glutamine or ammonia as substrate. GMP is phosphorylated to GDP and subsequently to GTP by the enzymes guanylate kinase and nucleoside diphosphate kinase, respectively. In bacterial systems genetic studies indicate that the majority of de novo purine biosynthetic genes are unlinked but may act as a single unit of regulation controlled by the `purR' repressor protein [PMID 2404765].
